Organism: Aspergillus ibericus CBS 121593. Proteins placed by automatic annotation (unreviewed entries).

Sub-pathway: alpha-D-mannose 1-phosphate from D-fructose 6-phosphate
Step 1 of 2: mannose-6-phosphate isomerase (EC 5.3.1.8). Genes: BO80DRAFT_427194 (A0A395GV91), BO80DRAFT_490258 (A0A395HG53)
  D-mannose 6-phosphate = D-fructose 6-phosphate [RHEA:12356]
Step 2 of 2: phosphomannomutase (EC 5.4.2.8). Genes: BO80DRAFT_427398 (A0A395GUL6)
  alpha-D-mannose 1-phosphate = D-mannose 6-phosphate [RHEA:11140]

Sub-pathway: GDP-alpha-D-mannose from alpha-D-mannose 1-phosphate (GTP route)
Step 1 of 1: mannose-1-phosphate guanylyltransferase (EC 2.7.7.13). Genes: BO80DRAFT_448207 (A0A395GU10)
  alpha-D-mannose 1-phosphate + GTP + H(+) = GDP-alpha-D-mannose + diphosphate [RHEA:15229]

Pathway: GDP-alpha-D-mannose biosynthesis (nucleotide-sugar biosynthesis) in Aspergillus ibericus CBS 121593.
